Phosphatidylethanolamine biosynthesis in Amycolatopsis suaedae

Class: Phospholipid metabolism. Proteins placed by automatic annotation (unreviewed entries).

Sub-pathway: phosphatidylethanolamine from CDP-diacylglycerol
Step 2 of 2: phosphatidylserine decarboxylase (EC 4.1.1.65). Genes: psd (EWH70_22780, A0A4Q7J5D3)
  a 1,2-diacyl-sn-glycero-3-phospho-L-serine + H(+) = a 1,2-diacyl-sn-glycero-3-phosphoethanolamine + CO2 [RHEA:20828]
